A KEGG organism pathway
Organism: Mycolicibacterium tokaiense (Prokaryotes > Bacteria > Actinomycetota > Mycolicibacterium)
Derived from the reference map by orthology, which does not show that the pathway is active here.

## Genes
- nth (MTOK_20720): endonuclease III [K10773; EC 3.2.2.-, 4.2.99.18]
- ung (MTOK_39670): uracil-DNA glycosylase [K03648; EC 3.2.2.27]
- mutY (MTOK_21640): adenine DNA glycosylase [K03575; EC 3.2.2.31]
- MTOK_51080: putative 3-methyladenine DNA glycosylase [K03652; EC 3.2.2.21]
- MTOK_27740: formamidopyrimidine-DNA glycosylase [K10563; EC 3.2.2.23, 4.2.99.18]
- fpg (MTOK_39850): formamidopyrimidine-DNA glycosylase [K10563; EC 3.2.2.23, 4.2.99.18]
- nei (MTOK_32560): putative endonuclease 8 2 [K05522; EC 3.2.2.-, 4.2.99.18]
- MTOK_34490: endonuclease VIII [K05522; EC 3.2.2.-, 4.2.99.18]
- MTOK_60470: formamidopyrimidine-DNA glycosylase [K05522; EC 3.2.2.-, 4.2.99.18]
- alkA (MTOK_01170): putative bifunctional transcriptional activator/DNA repair enzyme AlkA [K13529; EC 3.2.2.21]
- tag (MTOK_03210): DNA-3-methyladenine glycosylase I [K01246; EC 3.2.2.20]
- MTOK_02680: hypothetical protein [K21929; EC 3.2.2.27]
- xthA (MTOK_28580): exodeoxyribonuclease III [K01142; EC 3.1.11.2]
- xth (MTOK_34010): exodeoxyribonuclease III [K01142; EC 3.1.11.2]
- nfo (MTOK_25980): deoxyribonuclease IV [K01151; EC 3.1.21.2]
- MTOK_52330: DNA polymerase I [K02335; EC 2.7.7.7]
- ligA (MTOK_39230): DNA ligase A [K01972; EC 6.5.1.2]

This pathway is Base excision repair - Mycolicibacterium tokaiense.
KEGG pathway mty03410
Class: Genetic Information Processing > Replication and repair
